Alteromonas sp. OM2203

Carbohydrate-active enzymes of this genome, by CAZy family (locus or protein name [GenBank protein]).
Taxonomy ID: 3398817
Lineage: cellular organisms; Bacteria; Pseudomonadati; Pseudomonadota; Gammaproteobacteria; Alteromonadales; Alteromonadaceae; Alteromonas/Salinimonas group; Alteromonas; unclassified Alteromonas
Glycoside Hydrolases (GH) in 57 proteins; GlycosylTransferases (GT) in 47 proteins; Polysaccharide Lyases (PL) in 11 proteins; Carbohydrate Esterases (CE) in 4 proteins; Carbohydrate-Binding Modules (CBM) in 15 proteins

GH1 (2): ACM0P2_18585 [XPP51522.1]; ACM0P2_19820 [XPP51756.1]
GH2 (1): ACM0P2_01330 [XPP52043.1]
GH2+CBM35 (1): ACM0P2_20125 (fragment) [XPP53917.1]
GH3 (4): ACM0P2_02325 [XPP52226.1]; ACM0P2_08230 (NagZ) [XPP53742.1]; ACM0P2_20570 [XPP53973.1]; ACM0P2_18575 [XPP51520.1]
GH5 (1): ACM0P2_20050 [XPP53903.1]
GH8 (1): ACM0P2_16570 [XPP51136.1]
GH9 (1): ACM0P2_20540 [XPP53830.1]
GH13 (7): ACM0P2_10125 [XPP53679.1]; ACM0P2_12385 (GtfA) [XPP50351.1]; ACM0P2_11105 [XPP50108.1]; ACM0P2_10120 [XPP53678.1]; ACM0P2_18165 [XPP51441.1]; ACM0P2_10135 [XPP53681.1]; ACM0P2_12825 [XPP50435.1]
GH16 (2): ACM0P2_18565 [XPP51518.1]; ACM0P2_15085 [XPP50859.1]
GH23 (2): ACM0P2_04910 (MltF) [XPP52713.1]; ACM0P2_02585 [XPP52274.1]
GH23+CBM50+CBM50+CBM50 (1): ACM0P2_12330 [XPP50340.1]
GH31 (2): ACM0P2_19240 [XPP51647.1]; ACM0P2_18525 [XPP51510.1]
GH32+CBM38+GH32 (1): ACM0P2_17740 [XPP51357.1]
GH36 (1): ACM0P2_01140 [XPP52006.1]
GH39 (1): ACM0P2_20850 [XPP53890.1]
GH43+CBM91 (1): ACM0P2_20595 [XPP53839.1]
GH63 (1): ACM0P2_15395 [XPP50919.1]
GH68 (1): ACM0P2_04275 [XPP52596.1]
GH73 (1): ACM0P2_05050 (FlgJ) [XPP52738.1]
GH77 (1): ACM0P2_12065 (MalQ) [XPP50289.1]
GH78 (4): ACM0P2_20840 [XPP53888.1]; ACM0P2_20525 [XPP53827.1]; ACM0P2_20385 [XPP53959.1]; ACM0P2_20070 [XPP53907.1]
GH88 (2): ACM0P2_19990 [XPP53892.1]; ACM0P2_20635 [XPP53847.1]
GH103 (2): ACM0P2_01755 [XPP52117.1]; ACM0P2_12740 [XPP50418.1]
GH105 (2): ACM0P2_20500 [XPP53822.1]; ACM0P2_20780 [XPP53876.1]
GH106 (3): ACM0P2_20140 [XPP53920.1]; ACM0P2_20815 [XPP53883.1]; ACM0P2_20135 [XPP53919.1]
GH158 (1): ACM0P2_15100 [XPP50862.1]
GH171 (1): ACM0P2_02335 [XPP52228.1]
GH186 (1): ACM0P2_19365 [XPP51671.1]
GHnc (2): ACM0P2_05885 [XPP52897.1]; ACM0P2_10685 [XPP50031.1]
GT1 (1): ACM0P2_01005 [XPP51979.1]
GT2 (14): ACM0P2_14000 [XPP50651.1]; ACM0P2_13940 [XPP50639.1]; ACM0P2_14010 [XPP50653.1]; ACM0P2_08145 [XPP53306.1]; ACM0P2_16580 (BcsA) [XPP51138.1]; ACM0P2_04690 [XPP52671.1]; ACM0P2_05115 [XPP52751.1]; ACM0P2_04695 [XPP52672.1]; ACM0P2_03475 [XPP52443.1]; ACM0P2_05110 [XPP52750.1]; ACM0P2_08150 [XPP53307.1]; ACM0P2_19360 (MdoH) [XPP51670.1]; ACM0P2_17150 [XPP51242.1]; ACM0P2_12145 [XPP50305.1]
GT4 (10): ACM0P2_14045 [XPP50660.1]; ACM0P2_01685 [XPP52105.1]; ACM0P2_08135 [XPP53304.1]; ACM0P2_08160 [XPP53309.1]; ACM0P2_17205 [XPP51253.1]; ACM0P2_14050 [XPP50661.1]; ACM0P2_13945 [XPP50640.1]; ACM0P2_13970 [XPP50645.1]; ACM0P2_13930 [XPP50637.1]; ACM0P2_08125 [XPP53302.1]
GT5 (1): ACM0P2_01345 (GlgA) [XPP52046.1]
GT8 (1): ACM0P2_05190 [XPP52765.1]
GT9 (2): ACM0P2_00315 [XPP51845.1]; ACM0P2_01690 [XPP52106.1]
GT19 (1): ACM0P2_04860 (LpxB) [XPP52705.1]
GT25 (2): ACM0P2_00280 [XPP51838.1]; ACM0P2_00240 [XPP51830.1]
GT28 (1): ACM0P2_14840 (MurG) [XPP50811.1]
GT30 (1): ACM0P2_01695 [XPP52107.1]
GT35 (1): ACM0P2_07735 [XPP53230.1]
GT51 (2): ACM0P2_01760 (MrcB) [XPP52118.1]; ACM0P2_01955 [XPP52157.1]
GT81 (1): ACM0P2_11100 [XPP50107.1]
GT119 (2): ACM0P2_14845 (FtsW) [XPP50812.1]; ACM0P2_09315 (RodA) [XPP53523.1]
GTnc (7): ACM0P2_17175 [XPP51247.1]; ACM0P2_17310 [XPP51274.1]; ACM0P2_13980 [XPP50647.1]; ACM0P2_08300 [XPP53336.1]; ACM0P2_05120 [XPP52752.1]; ACM0P2_05230 (PseG) (fragment) [XPP52773.1]; ACM0P2_17195 [XPP51251.1]
PL14 (1): ACM0P2_20220 [XPP53929.1]
PL24 (4): ACM0P2_20145 [XPP53921.1]; ACM0P2_20060 [XPP53905.1]; ACM0P2_20640 [XPP53848.1]; ACM0P2_20055 [XPP53904.1]
PL25 (2): ACM0P2_20130 [XPP53918.1]; ACM0P2_20505 [XPP53823.1]
PL29 (1): ACM0P2_20650 [XPP53850.1]
PL38 (1): ACM0P2_20075 [XPP53908.1]
PL42 (2): ACM0P2_20810 [XPP53882.1]; ACM0P2_20515 [XPP53825.1]
CE4 (1): ACM0P2_07925 (PuuE) [XPP53266.1]
CE9 (1): ACM0P2_14590 (NagA) [XPP50766.1]
CE11 (1): ACM0P2_14810 (LpxC) [XPP50805.1]
CEnc (1): ACM0P2_10075 [XPP53669.1]
CBM38+CBM38+GH32+CBM38 (1): ACM0P2_17725 [XPP51354.1]
CBM41+CBM48+GH13 (1): ACM0P2_10100 [XPP53674.1]
CBM48+GH13 (2): ACM0P2_12055 (GlgX) [XPP50287.1]; ACM0P2_12060 (GlgB) [XPP50288.1]
CBM50 (3): ACM0P2_18335 [XPP51473.1]; ACM0P2_00115 [XPP51809.1]; ACM0P2_02630 [XPP53702.1]
CBM67+GH78 (2): ACM0P2_20845 [XPP53889.1]; ACM0P2_20235 [XPP53932.1]
CBMnc (1): ACM0P2_19205 [XPP53799.1]